One subsystem of EMBL GEMs Streptococcus macacae NCTC 11558, a genome-scale metabolic model of Streptococcus macacae NCTC 11558: 5 reactions and 3 genes.
The model file names no subsystems; reactions are grouped by the subsystem or pathway that their identifiers have in BiGG, VMH, KEGG or MetaCyc, so a group may be only a fragment of its pathway.

1. Acetoin dehydrogenase, EC 1.1.1.303
   Nicotinamide adenine dinucleotide + R Acetoin → H+ + Nicotinamide adenine dinucleotide - reduced + Diacetyl  (cytosol)
   Genes: WP_003081933.1

2. Acetoin dehydrogenase
   Nicotinamide adenine dinucleotide phosphate + R Acetoin → H+ + Nicotinamide adenine dinucleotide phosphate - reduced + Diacetyl  (cytosol)
   Genes: WP_003081933.1

3. Butyrate kinase, EC 2.7.2.7
   ATP + Butyrate (n-C4:0) → ADP + Butanoyl phosphate  (cytosol)

4. Phosphate butyryltransferase, EC 2.3.1.19
   Butanoyl-CoA + Phosphate ⇌ Coenzyme A + Butanoyl phosphate  (cytosol)
   Genes: WP_003081785.1

5. HCO3 equilibration reaction, EC 4.2.1.1
   CO2 + H2O ⇌ H+ + Bicarbonate  (cytosol)
   Genes: WP_003080782.1 (can also be spontaneous)

Genes: WP_003081933.1, WP_003080782.1, WP_003081785.1

Subsystem: Butanoate metabolism